EMBL GEMs Corynebacterium mustelae DSM 45274: Inorganic Ion Transport and Metabolism
Organism: Corynebacterium mustelae DSM 45274
8 reactions and 3 genes.
The model file names no subsystems; reactions are grouped by the subsystem or pathway that their identifiers have in BiGG, VMH, KEGG or MetaCyc, so a group may be only a fragment of its pathway.

1. Ferroxidase, EC 1.16.3.1
   4 Fe2+ + 4 H+ + O2 -> 4 Fe3+ + 2 H2O  (periplasm)
   Genes: WP_047261642.1

2. Ammonia reversible transport (periplasm)
   Ammonium [periplasm] <-> Ammonium [cytosol]
   Genes: none (spontaneous)

3. O2 transport via diffusion (periplasm)
   O2 [periplasm] <-> O2 [cytosol]
   Genes: none (spontaneous)

4. Salmochelin S4 Fe III transport via ABC system periplasm
   ATP [cytosol] + H2O [cytosol] + Salmochelin-S4-Fe-III [periplasm] -> ADP [cytosol] + H+ [cytosol] + Phosphate [cytosol] + Salmochelin-S4-Fe-III [cytosol]

5. Salmochelin S4 Fe III reduction Fe III unloading
   Reduced riboflavin + 2 Salmochelin-S4-Fe-III -> 2 Fe2+ + 2 H+ + Riboflavin + 2 Salmochelin-S4  (cytosol)

6. Salmochelin S4 transport secretion periplasm
   H+ [periplasm] + Salmochelin-S4 [periplasm] -> H+ [cytosol] + Salmochelin-S4 [extracellular space]

7. Potassium transport in via proton symport (periplasm)
   H+ [periplasm] + Potassium [periplasm] -> H+ [cytosol] + Potassium [cytosol]
   Genes: WP_047261418.1

8. Potassium transport out via proton antiport (periplasm)
   Potassium [cytosol] + H+ [periplasm] -> H+ [cytosol] + Potassium [periplasm]
   Genes: WP_047261262.1

Genes: WP_047261642.1, WP_047261418.1, WP_047261262.1